# Valine, leucine and isoleucine degradation - Pseudodesulfovibrio piezophilus
KEGG pathway dpi00280
Organism: Pseudodesulfovibrio piezophilus (Prokaryotes > Bacteria > Thermodesulfobacteriota > Pseudodesulfovibrio)
Projected from a reference pathway through KEGG orthologs, so not all of it need apply to this organism.
Class: Metabolism > Amino acid metabolism

[Reactions]
L-Leucine <=> 4-Methyl-2-oxopentanoate. L-Leucine + 2-Oxoglutarate <=> 4-Methyl-2-oxopentanoate + L-Glutamate (R01090, EC 2.6.1.42). Catalysed by branched-chain amino acid aminotransferase: BN4_10123, ilvE (BN4_10245).
Enzyme N6-(dihydrolipoyl)lysine => Enzyme N6-(lipoyl)lysine. Enzyme N6-(dihydrolipoyl)lysine + NAD+ <=> Enzyme N6-(lipoyl)lysine + NADH + H+ (R07618, EC 1.8.1.4). Catalysed by dihydrolipoyl dehydrogenase: BN4_10787.
L-Valine <=> 3-Methyl-2-oxobutanoic acid. L-Valine + 2-Oxoglutarate <=> 3-Methyl-2-oxobutanoic acid + L-Glutamate (R01214, EC 2.6.1.42). Catalysed by branched-chain amino acid aminotransferase: BN4_10123, ilvE.
L-Isoleucine <=> (S)-3-Methyl-2-oxopentanoic acid. L-Isoleucine + 2-Oxoglutarate <=> (S)-3-Methyl-2-oxopentanoic acid + L-Glutamate (R02199, EC 2.6.1.42). Catalysed by branched-chain amino acid aminotransferase: BN4_10123, ilvE.
L-3-Aminoisobutanoate <=> (S)-Methylmalonate semialdehyde. L-3-Aminoisobutanoate + 2-Oxoglutarate <=> (S)-Methylmalonate semialdehyde + L-Glutamate (R04188, EC 2.6.1.22). Catalysed by 4-aminobutyrate aminotransferase / (S)-3-amino-2-methylpropionate transaminase / 5-aminovalerate transaminase: gabT (BN4_20146).
